# Lipid metabolism > sphingolipid biosynthesis > serine C-palmitoyltransferase complex > catalytic subunit LCB2

Organism: Solanum tuberosum
Source: MapMan bin assignment (PLAZA 5.0)

Genes assigned to this bin (3):
- LOC102580157 (long chain base biosynthesis protein 2b)
- LOC102594988 (long chain base biosynthesis protein 2a-like)
- PGSC0003DMG400017785

Identifier: 5.4.1.2
Parent bin: Lipid metabolism > sphingolipid biosynthesis > serine C-palmitoyltransferase complex
